Cholesterol metabolism in Jacana jacana

Class: Steroid metabolism. Proteins placed by automatic annotation (unreviewed entries).

Member: adrenodoxin-NADP(+) reductase (EC 1.18.1.6). Genes: Fdxr (JACJAC_R05876, A0A7L2YLP5)
  2 reduced [adrenodoxin] + NADP(+) + H(+) = 2 oxidized [adrenodoxin] + NADPH [RHEA:42312]
Member: galactosylceramidase (EC 3.2.1.46); glucosylceramidase (EC 3.2.1.45). Genes: Gba_0 (JACJAC_R06989, A0A7L2Z6X0)
  beta-D-glucosyl-N-(9Z-octadecenoyl)-sphing-4E-enine + cholesterol = N-(9Z-octadecenoyl)-sphing-4-enine + cholesteryl 3-beta-D-glucoside [RHEA:58324]
  a beta-D-galactosyl-(1<->1')-N-acylsphing-4-enine + cholesterol = cholesteryl 3-beta-D-galactoside + an N-acylsphing-4-enine [RHEA:70235]
  1-(beta-D-galactosyl)-N-dodecanoylsphing-4-enine + cholesterol = cholesteryl 3-beta-D-galactoside + N-dodecanoylsphing-4-enine [RHEA:70255]
  cholesteryl 3-beta-D-glucoside + H2O = cholesterol + D-glucose [RHEA:11956]
  a beta-D-glucosyl-(1<->1')-N-acylsphing-4-enine + cholesterol = cholesteryl 3-beta-D-glucoside + an N-acylsphing-4-enine [RHEA:58264]
  a beta-D-galactosyl-(1<->1')-N-acylsphing-4-enine + H2O = D-galactose + an N-acylsphing-4-enine [RHEA:14297]
  a beta-D-glucosyl-(1<->1')-N-acylsphing-4-enine + H2O = an N-acylsphing-4-enine + D-glucose [RHEA:13269]
  beta-D-xylosyl-(1<->1')-N-(9Z-octadecenoyl)-sphing-4-enine + cholesterol = cholesteryl 3-beta-D-xyloside + N-(9Z-octadecenoyl)-sphing-4-enine [RHEA:70251]
  beta-D-glucosyl-(1<->1)-N-octadecanoylsphing-4-enine + cholesterol = cholesteryl 3-beta-D-glucoside + N-octadecanoylsphing-4-enine [RHEA:70311]
  a beta-D-xylosyl-(1<->1')-N-acylsphing-4-enine + cholesterol = cholesteryl 3-beta-D-xyloside + an N-acylsphing-4-enine [RHEA:70239]
  beta-D-glucosyl-N-octanoylsphing-4E-enine + cholesterol = N-octanoylsphing-4-enine + cholesteryl 3-beta-D-glucoside [RHEA:70303]
  beta-D-glucosyl-(1<->1')-N-(15Z-tetracosenoyl)-sphing-4-enine + cholesterol = N-(15Z-tetracosenoyl)-sphing-4-enine + cholesteryl 3-beta-D-glucoside [RHEA:70315]
  beta-D-glucosyl-N-dodecanoylsphing-4-enine + cholesterol = N-dodecanoylsphing-4-enine + cholesteryl 3-beta-D-glucoside [RHEA:70307]
Member: glucosylceramidase (EC 3.2.1.45); galactosylceramidase (EC 3.2.1.46). Genes: Gba_2 (JACJAC_R06992, A0A7L2Z0T1)
  beta-D-glucosyl-N-(9Z-octadecenoyl)-sphing-4E-enine + cholesterol = N-(9Z-octadecenoyl)-sphing-4-enine + cholesteryl 3-beta-D-glucoside [RHEA:58324]
  a beta-D-galactosyl-(1<->1')-N-acylsphing-4-enine + cholesterol = cholesteryl 3-beta-D-galactoside + an N-acylsphing-4-enine [RHEA:70235]
  1-(beta-D-galactosyl)-N-dodecanoylsphing-4-enine + cholesterol = cholesteryl 3-beta-D-galactoside + N-dodecanoylsphing-4-enine [RHEA:70255]
  a beta-D-glucosyl-(1<->1')-N-acylsphing-4-enine + cholesterol = cholesteryl 3-beta-D-glucoside + an N-acylsphing-4-enine [RHEA:58264]
  cholesteryl 3-beta-D-glucoside + H2O = cholesterol + D-glucose [RHEA:11956]
  a beta-D-glucosyl-(1<->1')-N-acylsphing-4-enine + H2O = an N-acylsphing-4-enine + D-glucose [RHEA:13269]
  a beta-D-galactosyl-(1<->1')-N-acylsphing-4-enine + H2O = D-galactose + an N-acylsphing-4-enine [RHEA:14297]
  beta-D-glucosyl-(1<->1)-N-octadecanoylsphing-4-enine + cholesterol = cholesteryl 3-beta-D-glucoside + N-octadecanoylsphing-4-enine [RHEA:70311]
  beta-D-xylosyl-(1<->1')-N-(9Z-octadecenoyl)-sphing-4-enine + cholesterol = cholesteryl 3-beta-D-xyloside + N-(9Z-octadecenoyl)-sphing-4-enine [RHEA:70251]
  beta-D-glucosyl-N-dodecanoylsphing-4-enine + cholesterol = N-dodecanoylsphing-4-enine + cholesteryl 3-beta-D-glucoside [RHEA:70307]
  a beta-D-xylosyl-(1<->1')-N-acylsphing-4-enine + cholesterol = cholesteryl 3-beta-D-xyloside + an N-acylsphing-4-enine [RHEA:70239]
  beta-D-glucosyl-N-octanoylsphing-4E-enine + cholesterol = N-octanoylsphing-4-enine + cholesteryl 3-beta-D-glucoside [RHEA:70303]
  beta-D-glucosyl-(1<->1')-N-(15Z-tetracosenoyl)-sphing-4-enine + cholesterol = N-(15Z-tetracosenoyl)-sphing-4-enine + cholesteryl 3-beta-D-glucoside [RHEA:70315]
Member: galactosylceramidase (EC 3.2.1.46); glucosylceramidase (EC 3.2.1.45). Genes: Gba_1 (JACJAC_R06991, A0A7L2Z4N7)
  a beta-D-galactosyl-(1<->1')-N-acylsphing-4-enine + cholesterol = cholesteryl 3-beta-D-galactoside + an N-acylsphing-4-enine [RHEA:70235]
  cholesteryl 3-beta-D-glucoside + H2O = cholesterol + D-glucose [RHEA:11956]
  a beta-D-galactosyl-(1<->1')-N-acylsphing-4-enine + H2O = D-galactose + an N-acylsphing-4-enine [RHEA:14297]
  a beta-D-glucosyl-(1<->1')-N-acylsphing-4-enine + cholesterol = cholesteryl 3-beta-D-glucoside + an N-acylsphing-4-enine [RHEA:58264]
  a beta-D-glucosyl-(1<->1')-N-acylsphing-4-enine + H2O = an N-acylsphing-4-enine + D-glucose [RHEA:13269]
  beta-D-glucosyl-N-(9Z-octadecenoyl)-sphing-4E-enine + cholesterol = N-(9Z-octadecenoyl)-sphing-4-enine + cholesteryl 3-beta-D-glucoside [RHEA:58324]
  1-(beta-D-galactosyl)-N-dodecanoylsphing-4-enine + cholesterol = cholesteryl 3-beta-D-galactoside + N-dodecanoylsphing-4-enine [RHEA:70255]
  a beta-D-xylosyl-(1<->1')-N-acylsphing-4-enine + cholesterol = cholesteryl 3-beta-D-xyloside + an N-acylsphing-4-enine [RHEA:70239]
  beta-D-glucosyl-N-octanoylsphing-4E-enine + cholesterol = N-octanoylsphing-4-enine + cholesteryl 3-beta-D-glucoside [RHEA:70303]
  beta-D-glucosyl-(1<->1')-N-(15Z-tetracosenoyl)-sphing-4-enine + cholesterol = N-(15Z-tetracosenoyl)-sphing-4-enine + cholesteryl 3-beta-D-glucoside [RHEA:70315]
  beta-D-glucosyl-N-dodecanoylsphing-4-enine + cholesterol = N-dodecanoylsphing-4-enine + cholesteryl 3-beta-D-glucoside [RHEA:70307]
  beta-D-glucosyl-(1<->1)-N-octadecanoylsphing-4-enine + cholesterol = cholesteryl 3-beta-D-glucoside + N-octadecanoylsphing-4-enine [RHEA:70311]
  beta-D-xylosyl-(1<->1')-N-(9Z-octadecenoyl)-sphing-4-enine + cholesterol = cholesteryl 3-beta-D-xyloside + N-(9Z-octadecenoyl)-sphing-4-enine [RHEA:70251]
Member: glucosylceramidase (EC 3.2.1.45); galactosylceramidase (EC 3.2.1.46). Genes: Gba_3 (JACJAC_R06993, A0A7L2YZ55)
  a beta-D-galactosyl-(1<->1')-N-acylsphing-4-enine + cholesterol = cholesteryl 3-beta-D-galactoside + an N-acylsphing-4-enine [RHEA:70235]
  a beta-D-glucosyl-(1<->1')-N-acylsphing-4-enine + cholesterol = cholesteryl 3-beta-D-glucoside + an N-acylsphing-4-enine [RHEA:58264]
  cholesteryl 3-beta-D-glucoside + H2O = cholesterol + D-glucose [RHEA:11956]
  beta-D-glucosyl-N-(9Z-octadecenoyl)-sphing-4E-enine + cholesterol = N-(9Z-octadecenoyl)-sphing-4-enine + cholesteryl 3-beta-D-glucoside [RHEA:58324]
  1-(beta-D-galactosyl)-N-dodecanoylsphing-4-enine + cholesterol = cholesteryl 3-beta-D-galactoside + N-dodecanoylsphing-4-enine [RHEA:70255]
  a beta-D-glucosyl-(1<->1')-N-acylsphing-4-enine + H2O = an N-acylsphing-4-enine + D-glucose [RHEA:13269]
  a beta-D-galactosyl-(1<->1')-N-acylsphing-4-enine + H2O = D-galactose + an N-acylsphing-4-enine [RHEA:14297]
  beta-D-xylosyl-(1<->1')-N-(9Z-octadecenoyl)-sphing-4-enine + cholesterol = cholesteryl 3-beta-D-xyloside + N-(9Z-octadecenoyl)-sphing-4-enine [RHEA:70251]
  beta-D-glucosyl-(1<->1)-N-octadecanoylsphing-4-enine + cholesterol = cholesteryl 3-beta-D-glucoside + N-octadecanoylsphing-4-enine [RHEA:70311]
  beta-D-glucosyl-N-dodecanoylsphing-4-enine + cholesterol = N-dodecanoylsphing-4-enine + cholesteryl 3-beta-D-glucoside [RHEA:70307]
  beta-D-glucosyl-N-octanoylsphing-4E-enine + cholesterol = N-octanoylsphing-4-enine + cholesteryl 3-beta-D-glucoside [RHEA:70303]
  beta-D-glucosyl-(1<->1')-N-(15Z-tetracosenoyl)-sphing-4-enine + cholesterol = N-(15Z-tetracosenoyl)-sphing-4-enine + cholesteryl 3-beta-D-glucoside [RHEA:70315]
  a beta-D-xylosyl-(1<->1')-N-acylsphing-4-enine + cholesterol = cholesteryl 3-beta-D-xyloside + an N-acylsphing-4-enine [RHEA:70239]
Other members. Genes: Star (JACJAC_R01609, A0A7L2ZA00)
